Target: Ctps2
Organism: Mus musculus (translated from human by orthology)
Evidence: text mining, prediction, high-throughput screens or automatic expansion of pathway diagrams; not curated as such by hand
Identifier: P70303
Protein name: CTP synthase 2

Text-mined or predicted regulation:
E2f4 (Transcription factor E2F4) regulates transcription of Ctps2 [HTRIdb, PAZAR, DoRothEA confidence D; PMID 17531812]
Transcription factors without a cited paper, each regulates transcription of Ctps2: Ctcf, Egr1, Foxa1, Gata2, Gata3, Prdm14, Stat1, Tfap2c [PAZAR, DoRothEA confidence D]; Esr1 [PAZAR, ReMap, DoRothEA confidence B]; Kmt2a, Nr5a2 [ReMap, DoRothEA confidence D]